Fatty acid biosynthesis in Nonlabens xylanidelens

Class: Lipid metabolism. Proteins placed by automatic annotation (unreviewed entries).

Member: beta-ketoacyl-[acyl-carrier-protein] synthase III (EC 2.3.1.180). Genes: fabH (LY01_02338, A0A2S6IH82), fabH (LY01_00308, A0A2S6IQK9)
  malonyl-[ACP] + acetyl-CoA + H(+) = 3-oxobutanoyl-[ACP] + CO2 + CoA [RHEA:12080]
Member: 3-oxoacyl-[acyl-carrier-protein] reductase (EC 1.1.1.100). Genes: LY01_01209 (A0A2S6IN27)
  a (3R)-hydroxyacyl-[ACP] + NADP(+) = a 3-oxoacyl-[ACP] + NADPH + H(+) [RHEA:17397]
Member: beta-ketoacyl-[acyl-carrier-protein] synthase I (EC 2.3.1.41); beta-ketoacyl-[acyl-carrier-protein] synthase II (EC 2.3.1.179). Genes: LY01_00362 (A0A2S6IQL9)
  a fatty acyl-[ACP] + malonyl-[ACP] + H(+) = a 3-oxoacyl-[ACP] + holo-[ACP] + CO2 [RHEA:22836]
  (9Z)-hexadecenoyl-[ACP] + malonyl-[ACP] + H(+) = 3-oxo-(11Z)-octadecenoyl-[ACP] + holo-[ACP] + CO2 [RHEA:55040]
Other members. Genes: LY01_00307 (A0A2S6IQG4), acpP (LY01_00361, A0A2S6IQQ4)
